# Rbl1
Organism: Rattus norvegicus (translated from human by orthology)
Evidence: text mining, prediction, high-throughput screens or automatic expansion of pathway diagrams; not curated as such by hand
Identifier: D3ZS28
Protein name: Retinoblastoma-like protein 1

Text-mined or predicted regulation:
- Phosphorylation at Ser640 by Gsk3b [KEA; PMID 17570479]; A6JJR8 [KEA; PMID 17570479]
- Phosphorylation at Ser1022 by Cdk2 [KEA; PMID 17570479]; Gsk3b [KEA; PMID 17570479]; A0A8I6A6S0 [PhosphoNetworks]